Ectoine biosynthesis in Devosia chinhatensis

Class: Amine and polyamine biosynthesis. Proteins placed by automatic annotation (unreviewed entries).

Sub-pathway: L-ectoine from L-aspartate 4-semialdehyde
Step 1 of 3: diaminobutyrate--2-oxoglutarate transaminase (EC 2.6.1.76). Genes: VE26_11690 (A0A0F5FEZ1)
  L-2,4-diaminobutanoate + 2-oxoglutarate = L-aspartate 4-semialdehyde + L-glutamate [RHEA:11160]
Step 2 of 3: diaminobutyrate acetyltransferase (EC 2.3.1.178). Genes: ectA (VE26_11695, A0A0F5FGU0)
  L-2,4-diaminobutanoate + acetyl-CoA = (2S)-4-acetamido-2-aminobutanoate + CoA + H(+) [RHEA:16901]
Step 3 of 3: ectoine synthase (EC 4.2.1.108). Genes: ectC (VE26_11685, A0A0F5FFQ1)
  (2S)-4-acetamido-2-aminobutanoate = L-ectoine + H2O [RHEA:17281]
